Organism: Prasinoderma coloniale
Source: MapMan bin assignment (PLAZA 5.0)

Genes assigned to this bin (1):
- PRCOL_00006587

MapMan bin: RNA processing > RNA modification > tRNA methylation > tRNA uridine-methyltransferase (TRM2)
Identifier: 16.5.7.7
Parent bin: RNA processing > RNA modification > tRNA methylation
